Organism: Quercus lobata
Source: MapMan bin assignment (PLAZA 5.0)

Genes assigned to this bin (3):
- QL11p055907
- LOC115967503 (uncharacterized LOC115967503)
- QL02p014402

MapMan bin: Cell cycle organisation > cell cycle control > regulation > MuvB/DREAM regulatory complexes > component LIN52-like
Identifier: 13.1.2.1.2
Parent bin: Cell cycle organisation > cell cycle control > regulation > MuvB/DREAM regulatory complexes
